Organism: Lipotes vexillifer. Proteins placed by automatic annotation (unreviewed entries).

Member: protein-synthesizing GTPase (EC 3.6.5.3). Genes: GFM1 (A0A340X4I1)
  GTP + H2O = GDP + phosphate + H(+) [RHEA:19669]

Pathway: polypeptide chain elongation (protein biosynthesis) in Lipotes vexillifer.
